Translation factors in Micavibrio aeruginosavorus ARL-13

Genome GCF_000226315.1 (Bdellovibrionota); 11 of 21 orthologous groups present.

- TufA, Translation elongation factor EF-Tu, a GTPase (COG0050): MICA_RS10185 (WP_014103666.1, 392 aa)
- Pth, Peptidyl-tRNA hydrolase (COG0193; EC 3.1.1.29): MICA_RS04395 (WP_014102495.1, 196 aa)
- PrfA, Protein chain release factor RF1 (COG0216): MICA_RS06745 (WP_014102969.1, 353 aa)
- Efp, Translation elongation factor P (EF-P)/translation initiation factor 5A (eIF-5A) (COG0231): MICA_RS00875 (WP_014101757.1, 185 aa)
- Tsf, Translation elongation factor EF-Ts (COG0264): MICA_RS06315 (WP_014102883.1, 307 aa)
- InfC, Translation initiation factor IF-3 (COG0290): MICA_RS00535 (WP_049782071.1, 185 aa)
- InfA, Translation initiation factor IF-1 (COG0361): MICA_RS02865 (WP_014102173.1, 72 aa)
- FusA, Translation elongation factor EF-G, a GTPase (COG0480): MICA_RS10190 (WP_014103667.1, 698 aa)
- InfB, Translation initiation factor IF-2, a GTPase (COG0532): MICA_RS05230 (WP_041793830.1, 890 aa)
- PrfB, Protein chain release factor PrfB (COG1186): MICA_RS04475 (WP_187287644.1, 374 aa)
- PrfC, Peptide chain release factor RF-3 (COG4108): MICA_RS05065 (WP_014102625.1, 525 aa)
Not found in this genome: SUI1 (COG0023), SUI2 (COG1093), GCD2 (COG1184), eRF1 (COG1503), GCD7 (COG1601), TIF6 (COG1976), EFB1 (COG2092), SelB (COG3276), TEF1 (COG5256), GCD11 (COG5257)
